Organism: Mycena chlorophos. Proteins placed by automatic annotation (unreviewed entries).

Sub-pathway: D-ribose 5-phosphate from D-ribulose 5-phosphate (non-oxidative stage)
Step 1 of 1: ribose-5-phosphate isomerase (EC 5.3.1.6). Genes: HMN09_00539500 (A0A8H6TAE3)
  aldehydo-D-ribose 5-phosphate = D-ribulose 5-phosphate [RHEA:14657]

Sub-pathway: D-glyceraldehyde 3-phosphate and beta-D-fructose 6-phosphate from D-ribose 5-phosphate and D-xylulose 5-phosphate (non-oxidative stage)
Step 2 of 3: transaldolase (EC 2.2.1.2). Genes: HMN09_00946000 (A0A8H6SKD7), HMN09_00439900 (A0A8H6TEB8)
  D-sedoheptulose 7-phosphate + D-glyceraldehyde 3-phosphate = D-erythrose 4-phosphate + beta-D-fructose 6-phosphate [RHEA:17053]

Sub-pathway: D-ribulose 5-phosphate from D-glucose 6-phosphate (oxidative stage)
Step 1 of 3: glucose-6-phosphate dehydrogenase (NADP(+)) (EC 1.1.1.49); glucose-6-phosphate dehydrogenase [NAD(P)(+)] (EC 1.1.1.363). Genes: HMN09_01230500 (A0A8H6VY54)
  D-glucose 6-phosphate + NADP(+) = 6-phospho-D-glucono-1,5-lactone + NADPH + H(+) [RHEA:15841]
Step 2 of 3: 6-phosphogluconolactonase (EC 3.1.1.31). Genes: HMN09_01282000 (A0A8H6S1N8)
  6-phospho-D-glucono-1,5-lactone + H2O = 6-phospho-D-gluconate + H(+) [RHEA:12556]
Step 3 of 3: phosphogluconate dehydrogenase (NADP(+)-dependent, decarboxylating) (EC 1.1.1.44). Genes: HMN09_00612400 (A0A146HJH8)
  6-phospho-D-gluconate + NADP(+) = D-ribulose 5-phosphate + CO2 + NADPH [RHEA:10116]

Sub-pathway: D-xylulose 5-phosphate from D-ribulose 5-phosphate (non-oxidative stage)
Step 1 of 1: ribulose-phosphate 3-epimerase (EC 5.1.3.1). Genes: HMN09_00625000 (A0A8H6T2F2)
  D-ribulose 5-phosphate = D-xylulose 5-phosphate [RHEA:13677]

Not placed at a step:
Other members. Genes: HMN09_00299300 (A0A8H6WJ77)

Pathway: pentose phosphate pathway (carbohydrate degradation) in Mycena chlorophos.
